DTTP biosynthesis in Celeribacter neptunius

Class: Pyrimidine metabolism. Proteins placed by automatic annotation (unreviewed entries).

Member: thymidylate synthase (EC 2.1.1.45). Genes: thyA (SAMN04487991_0148, A0A1I3IVK1)
  dUMP + (6R)-5,10-methylene-5,6,7,8-tetrahydrofolate = 7,8-dihydrofolate + dTMP [RHEA:12104]
